# Glycosaminoglycan biosynthesis - chondroitin sulfate / dermatan sulfate - Salmo salar (Atlantic salmon)
KEGG pathway sasa00532
Organism: Salmo salar (Atlantic salmon) (Eukaryotes > Animals > Fishes > other Teleostei)
Derived from the reference map by orthology, which does not show that the pathway is active here.
Class: Metabolism > Glycan biosynthesis and metabolism

Glycosaminoglycans (GAGs) are linear polysaccharide chains consisting of repeating disaccharide units and form proteglycans by covalently attaching to their core proteins. Chondroitin sulfate (CS) is a glycosaminoglycan with the disaccharide unit of beta-D-galactosamine (GalNAc) and beta-D-glucuronic acid (GlcA), and often modified with ester-linked sulfate at certain positions. Dermatan sulfate (DS) is a modified form of CS, in which a portion of D-glucuronate residues is epimerized to L-iduronates (IdoA). CS and DS are linked to serine residues in core proteins via a linkage tetrasaccharide formed by the transfer of xylose and three more residues. The assembly process of CS is initiated by transferring GalNAc residue to the linkage tetrasaccharide. The polymerization is catalyzed by bifunctional enzymes (chondroitin synthases) possessing both beta 1,3 glucuronosyltransferase and beta 1,4 N-acetylgalactosaminyltransferase activities. Chondroitin polymerization also requires the action of the chondroitin polymerizing factor. There are various O-sulfation patterns in CS and DS, where 4-O sulfation and 6-O sulfation of GalNAc and 2-O-sulfation of the uronic acids (GlcA / IdoA) are mainly found.

Glycosaminoglycan biosynthesis, linkage tetrasaccharide (module M00057, complete in this genome):
1. [Protein]-L-serine => (Xyl)1 (Ser)1. UDP-D-xylose + [Protein]-L-serine <=> UDP + G00154 (R05925, EC 2.4.2.26). Catalysed by protein xylosyltransferase: 106588898, 106593943, 106595853, 106601414, 106606223, xylt2 (106606977).
2. (Xyl)1 (Ser)1 => (Gal)1 (Xyl)1 (Ser)1. UDP-D-galactose + G00154 <=> UDP + G00155 (R05926, EC 2.4.1.133). Catalysed by xylosylprotein 4-beta-galactosyltransferase: b4galt7 (106604202), b4galt7 (106612238).
3. (Gal)1 (Xyl)1 (Ser)1 => (Gal)2 (Xyl)1 (Ser)1. UDP-D-galactose + G00155 <=> UDP + G00156 (R05927, EC 2.4.1.134). Catalysed by galactosylxylosylprotein 3-beta-galactosyltransferase: 106582684, 106593203.
4. (Gal)2 (Xyl)1 (Ser)1 => (Gal)2 (GlcA)1 (Xyl)1 (Ser)1. UDP-D-glucuronate + G00156 <=> UDP + G00157 (R05928, EC 2.4.1.135). Catalysed by galactosylgalactosylxylosylprotein 3-beta-glucuronosyltransferase 3: b3gat3 (106578098).

Glycosaminoglycan biosynthesis, chondroitin sulfate backbone (module M00058, complete in this genome):
1. (Gal)2 (GlcA)1 (Xyl)1 (Ser)1 => (Gal)2 (GalNAc)1 (GlcA)1 (Xyl)1 (Ser)1. UDP-N-acetyl-D-galactosamine + G00157 <=> UDP + G00158 (R05929, EC 2.4.1.174). Catalysed by chondroitin sulfate N-acetylgalactosaminyltransferase 1/2: csgalnact2 (100380505), 106561858, 106568408, 106580571, 106604550.
2. (Gal)2 (GalNAc)1 (GlcA)1 (Xyl)1 (Ser)1 => (Gal)2 (GalNAc)1 (GlcA)2 (Xyl)1 (Ser)1. UDP-D-glucuronate + G00158 <=> UDP + G00159 (R05931, EC 2.4.1.226). Catalysed by chondroitin polymerizing factor: 106581838, 106586150; chondroitin polymerizing factor 2: 106578673, chpf2 (106590171); chondroitin sulfate synthase: chsy3 (106571844), 106587841.
3. (Gal)2 (GalNAc)1 (GlcA)2 (Xyl)1 (Ser)1 => (Gal)2 (GalNAc)2 (GlcA)2 (Xyl)1 (Ser)1. UDP-N-acetyl-D-galactosamine + G00159 <=> UDP + G00160 (R05932, EC 2.4.1.175). Catalysed by chondroitin polymerizing factor: 106581838, 106586150; chondroitin sulfate synthase: chsy3, 106587841.

Further reactions:
- Chondroitin <=> Dermatan (R04104, EC 5.1.3.19). Catalysed by chondroitin-glucuronate 5-epimerase: 106571323, 106578731, 106590194, 106597370, dse (106607725).

Other genes on the map:
- 106566982: carbohydrate sulfotransferase 11-like [K01017; EC 2.8.2.5]
- 106572736: carbohydrate sulfotransferase 11-like [K01017; EC 2.8.2.5]
- 106576221: carbohydrate sulfotransferase 11 [K01017; EC 2.8.2.5]
- 106609345: carbohydrate sulfotransferase 11-like [K01017; EC 2.8.2.5]
- chst3 (106560301): carbohydrate sulfotransferase 3 [K01020; EC 2.8.2.17]
- usta (106571811): dermatan/chondrotin sulfate uronyl 2-O-sulfotransferase UST [K03193; EC 2.8.2.-]
- 106607986: dermatan/chondrotin sulfate uronyl 2-O-sulfotransferase UST [K03193; EC 2.8.2.-]
- 106564018: carbohydrate sulfotransferase 12-like [K04742; EC 2.8.2.5]
- chst12a (106594718): carbohydrate sulfotransferase 12 [K04742; EC 2.8.2.5]
- chst7 (106594531): carbohydrate sulfotransferase 7 [K04743; EC 2.8.2.17]
- 106565240: carbohydrate sulfotransferase 11-like [K07779; EC 2.8.2.5]
- 106583641: carbohydrate sulfotransferase 11-like [K07779; EC 2.8.2.5]
- chst14 (106584126): carbohydrate sulfotransferase 14-like [K08105; EC 2.8.2.35]
- 106562767: carbohydrate sulfotransferase 15-like [K08106; EC 2.8.2.33]
- 106577042: carbohydrate sulfotransferase 15-like [K08106; EC 2.8.2.33]
- 106592094: carbohydrate sulfotransferase 15-like [K08106; EC 2.8.2.33]
- chst15 (106607484): carbohydrate sulfotransferase 15 [K08106; EC 2.8.2.33]

Modules complete in this genome:
- Glycosaminoglycan biosynthesis, linkage tetrasaccharide (M00057)
- Glycosaminoglycan biosynthesis, chondroitin sulfate backbone (M00058)
